# Lipid metabolism > lipid degradation > fatty acid degradation > glyoxylate cycle > malate synthase

Organism: Durio zibethinus
Source: MapMan bin assignment (PLAZA 5.0)

Genes assigned to this bin (1):
- Duzib205G1411

Identifier: 5.7.3.6.4
Parent bin: Lipid metabolism > lipid degradation > fatty acid degradation > glyoxylate cycle
